Organism: Trichinella murrelli. Proteins placed by automatic annotation (unreviewed entries).

Sub-pathway: CDP-diacylglycerol from sn-glycerol 3-phosphate
Step 3 of 3: phosphatidate cytidylyltransferase (EC 2.7.7.41). Genes: Cds1 (T05_9842, A0A0V0U0F3)
  a 1,2-diacyl-sn-glycero-3-phosphate + CTP + H(+) = a CDP-1,2-diacyl-sn-glycerol + diphosphate [RHEA:16229]

Not placed at a step:
Other members. Genes: tamm41 (T05_4552, A0A0V0U4L7)

Pathway: CDP-diacylglycerol biosynthesis (phospholipid metabolism) in Trichinella murrelli.
